Phenylalanine metabolism - Castor canadensis (American beaver)
KEGG pathway ccan00360
Organism: Castor canadensis (American beaver) (Eukaryotes > Animals > Mammals > Rodents)
The steps and any description are KEGG's general ones. This genome's genes are matched to them by orthology.
Class: Metabolism > Amino acid metabolism

## Reactions
* Phenylacetyl-CoA => Phenylacetylglycine. Phenylacetyl-CoA + Glycine <=> Phenylacetylglycine + CoA (R05841, EC 2.3.1.192). Catalysed by glycine N-phenylacetyltransferase: 109678085.
* Phenylpyruvate <=> L-Phenylalanine. L-Phenylalanine + 2-Oxoglutarate <=> Phenylpyruvate + L-Glutamate (R00694, EC 2.6.1.1, 2.6.1.5). Catalysed by tyrosine aminotransferase: Tat (109694288); aspartate aminotransferase, cytoplasmic: Got1l1 (109675222), Got1 (109697528); aspartate aminotransferase, mitochondrial: Got2 (109692230).
* Phenylpyruvate => 2-Hydroxyphenylacetate. Phenylpyruvate + Oxygen <=> 2-Hydroxyphenylacetate + CO2 (R01372, EC 1.13.11.27). Catalysed by 4-hydroxyphenylpyruvate dioxygenase: Hpd (109686391).
* Phenylacetaldehyde <=> Phenylacetic acid. Phenylacetaldehyde + NAD+ + H2O <=> Phenylacetic acid + NADH + H+ (R02536, EC 1.2.1.5). Catalysed by aldehyde dehydrogenase (NAD(P)+): Aldh3a1 (109688192), 109692072, Aldh3b1 (109692074).
* Phenylacetaldehyde <=> Phenylacetic acid. Phenylacetaldehyde + NADP+ + H2O <=> Phenylacetic acid + NADPH + H+ (R02537, EC 1.2.1.5). Catalysed by aldehyde dehydrogenase (NAD(P)+): Aldh3a1, 109692072, Aldh3b1.
* Phenylpyruvate <=> 2-Hydroxy-3-phenylpropenoate (R01378, EC 5.3.2.1). Catalysed by phenylpyruvate tautomerase: 109690506, Mif (109690507).
* L-Phenylalanine => Phenylpyruvate. L-Phenylalanine + H2O + Oxygen <=> Phenylpyruvate + Ammonia + Hydrogen peroxide (R00689, EC 1.4.3.2). Catalysed by L-amino-acid oxidase: 109678621, Il4i1 (109683916), 109685329.
* L-Phenylalanine => Phenethylamine. L-Phenylalanine <=> Phenethylamine + CO2 (R00699, EC 4.1.1.28). Catalysed by aromatic-L-amino-acid/L-tryptophan decarboxylase: Ddc (109689534).
* Phenethylamine <=> Phenylacetaldehyde. Phenethylamine + Oxygen + H2O <=> Phenylacetaldehyde + Ammonia + Hydrogen peroxide (R02613, EC 1.4.3.21, 1.4.3.4). Catalysed by monoamine oxidase: Maoa (109687356), Maob (109687359); primary-amine oxidase: Aoc2 (109687342), Aoc3 (109687344).
* L-Phenylalanine => L-Tyrosine. Tetrahydrobiopterin + L-Phenylalanine + Oxygen <=> Dihydrobiopterin + L-Tyrosine + H2O (R01795, EC 1.14.16.1). Catalysed by phenylalanine-4-hydroxylase: Pah (109697465).
